ubiquinol-10 biosynthesis (eukaryotic) in Chlorella ohadii
Subsystem of Chlorella Ohadii GEM (fayazsoleymani/c_ohadii_GEM), a genome-scale metabolic model of Chlorella ohadii. It holds 3 reactions and 3 genes.

1. protein deglycase;L-lysine-N-1-hydroxypropan-2-one deglycase, EC 3.5.1.124
   Protein-Lysine-Aminocarbinol + H2O → (R)-lactate + Protein-L-lysine  (cytoplasm)
   Genes: KAI7840257.1

2. [acp] S-malonyltransferase;malonyl CoA-acyl carrier protein transacylase;malonyl CoA-acyl carrier protein transacylase, mitochondrial;[acyl-carrier protein] S-malonyltransferase;malonyl-CoA:ACP transacylase;[acyl-carrier-protein] S-malonyltransferase
   Acyl-carrier protein + malonyl-CoA → coenzyme A + Malonyl-[acyl-carrier protein]  (cytoplasm)
   Genes: KAI7846366.1

3. 4-(phosphooxy)pentanoyl-CoA phosphatase/mutase
   4-(phosphooxy)pentanoyl-CoA + H2O → CPD-15660 + phosphate  (peroxisome)
   Genes: KAI7835657.1

Genes: KAI7840257.1, KAI7846366.1, KAI7835657.1